Organism: Sulfurivirga caldicuralii. Proteins placed by automatic annotation (unreviewed entries).

Sub-pathway: CMP-3-deoxy-D-manno-octulosonate from 3-deoxy-D-manno-octulosonate and CTP
Step 1 of 1: 3-deoxy-manno-octulosonate cytidylyltransferase (EC 2.7.7.38). Genes: kdsB (SAMN05443662_0053, A0A1N6DD61), kdsB (SAMN05443662_0937, A0A1N6F6B2)
  3-deoxy-alpha-D-manno-oct-2-ulosonate + CTP = CMP-3-deoxy-beta-D-manno-octulosonate + diphosphate [RHEA:23448]

Pathway: CMP-3-deoxy-D-manno-octulosonate biosynthesis (nucleotide-sugar biosynthesis) in Sulfurivirga caldicuralii.
